MapMan bin: Multi-process regulation > PEB protein-dependent signalling > regulatory protein (PEBP)
Species: Oryza sativa ssp. indica
Database: MapMan bin assignment (PLAZA 5.0)
Identifier: 27.8.1
Parent bin: Multi-process regulation > PEB protein-dependent signalling

Genes assigned to this bin (19):
OsR498G0100037100.01, OsR498G0100365100.01, OsR498G0100427300.01, OsR498G0101992300.01, OsR498G0203285700.01, OsR498G0203993200.01, OsR498G0204254200.01, OsR498G0408522400.01, OsR498G0408800000.01, OsR498G0511186800.01, OsR498G0611656300.01, OsR498G0611656900.01, OsR498G0612314100.01, OsR498G0612736000.01, OsR498G0917792400.01, OsR498G1119431200.01, OsR498G1119846100.01, OsR498G1220951200.01, OsR498G1221161500.01
